Organism: Solitalea canadensis DSM 3403, genome GCF_000242635.2 (Bacteroidota); 7 of 12 orthologous groups of one pathway present.

- ribA, GTP cyclohydrolase II (COG0807; EC 3.5.4.25): SOLCA_RS01075 (WP_014678595.1, 403 aa)
  GTP + 4 H2O = 2,5-diamino-6-hydroxy-4-(5-phosphoribosylamino)-pyrimidine + formate + 2 phosphate + 3 H(+)
- RibD1, Diaminohydroxyphosphoribosylaminopyrimidine deaminase (COG0117; EC 3.5.4.26): SOLCA_RS09055 (WP_014680143.1, 354 aa)
  2,5-diamino-6-hydroxy-4-(5-phosphoribosylamino)-pyrimidine + H2O + H(+) = 5-amino-6-(5-phospho-D-ribosylamino)uracil + NH4(+)
- RibD2, 5-amino-6-(5-phosphoribosylamino)uracil reductase (COG1985; EC 1.1.1.193): SOLCA_RS09055 (WP_014680143.1, 354 aa)
  5-amino-6-(5-phospho-D-ribitylamino)uracil + NADP(+) = 5-amino-6-(5-phospho-D-ribosylamino)uracil + NADPH + H(+)
- RibB, 3,4-dihydroxy-2-butanone 4-phosphate synthase (COG0108; EC 4.1.99.12): SOLCA_RS01075 (WP_014678595.1, 403 aa)
  D-ribulose 5-phosphate = (2S)-2-hydroxy-3-oxobutyl phosphate + formate + H(+)
- RibE, 6,7-dimethyl-8-ribityllumazine synthase (COG0054; EC 2.5.1.78): SOLCA_RS21460 (WP_014682592.1, 164 aa)
  (2S)-2-hydroxy-3-oxobutyl phosphate + 5-amino-6-(D-ribitylamino)uracil = 6,7-dimethyl-8-(1-D-ribityl)lumazine + phosphate + 2 H2O + H(+)
- RibC, Riboflavin synthase (COG0307; EC 2.5.1.9): SOLCA_RS03370 (WP_014679041.1, 194 aa)
  2 6,7-dimethyl-8-(1-D-ribityl)lumazine + H(+) = 5-amino-6-(D-ribitylamino)uracil + riboflavin
- RibF1, FAD synthase (COG0196; EC 2.7.7.2): SOLCA_RS14430 (WP_014681202.1, 310 aa)
  FMN + ATP + H(+) = FAD + diphosphate
Not found in this genome: gch3 (COG2429), ArfB (COG1402), RibCA (COG1731), RifK (COG1339), RibL (COG0615)

Pathway or system: Riboflavin/FAD biosynthesis.
